1-deoxy-D-xylulose 5-phosphate biosynthesis in Rasiella rasia

Class: Metabolic intermediate biosynthesis. Proteins placed by automatic annotation (unreviewed entries).

Sub-pathway: 1-deoxy-D-xylulose 5-phosphate from D-glyceraldehyde 3-phosphate and pyruvate
Step 1 of 1: 1-deoxy-D-xylulose-5-phosphate synthase (EC 2.2.1.7). Genes: dxs (G5B37_08990, A0A6G6GT59)
  D-glyceraldehyde 3-phosphate + pyruvate + H(+) = 1-deoxy-D-xylulose 5-phosphate + CO2 [RHEA:12605]
